Organism: Lutibacter maritimus. Proteins placed by automatic annotation (unreviewed entries).

Member: UDP-3-O-(3-hydroxymyristoyl)glucosamine N-acyltransferase (EC 2.3.1.191). Genes: lpxD (SAMN04488006_0851, A0A1I6P365)
  a UDP-3-O-[(3R)-3-hydroxyacyl]-alpha-D-glucosamine + a (3R)-hydroxyacyl-[ACP] = a UDP-2-N,3-O-bis[(3R)-3-hydroxyacyl]-alpha-D-glucosamine + holo-[ACP] + H(+) [RHEA:53836]

Pathway: LPS lipid A biosynthesis (bacterial outer membrane biogenesis) in Lutibacter maritimus.
